Molybdopterin biosynthesis in Neonectria ditissima

Class: Cofactor biosynthesis. Proteins placed by automatic annotation (unreviewed entries).

Member: molybdopterin molybdotransferase (EC 2.10.1.1); molybdopterin adenylyltransferase (EC 2.7.7.75). Genes: AK830_g2969 (A0A0P7B0X0)
  adenylyl-molybdopterin + molybdate = Mo-molybdopterin + AMP + H(+) [RHEA:35047]
  molybdopterin + ATP + H(+) = adenylyl-molybdopterin + diphosphate [RHEA:31331]
Member: molybdopterin-synthase adenylyltransferase (EC 2.7.7.80); molybdopterin synthase sulfurtransferase (EC 2.8.1.11). Genes: uba4 (AK830_g1239, A0A0N8H8S6)
  [molybdopterin-synthase sulfur-carrier protein]-C-terminal Gly-Gly + ATP + H(+) = [molybdopterin-synthase sulfur-carrier protein]-C-terminal Gly-Gly-AMP + diphosphate [RHEA:43616]
  [molybdopterin-synthase sulfur-carrier protein]-C-terminal Gly-Gly-AMP + S-sulfanyl-L-cysteinyl-[cysteine desulfurase] + AH2 = [molybdopterin-synthase sulfur-carrier protein]-C-terminal-Gly-aminoethanethioate + L-cysteinyl-[cysteine desulfurase] + A + AMP + 2 H(+) [RHEA:48612]
Member: cyclic pyranopterin monophosphate synthase (EC 4.6.1.17); GTP 3',8-cyclase (EC 4.1.99.22). Genes: AK830_g5913 (A0A0P7BI52)
  (8S)-3',8-cyclo-7,8-dihydroguanosine 5'-triphosphate = cyclic pyranopterin phosphate + diphosphate [RHEA:49580]
  GTP + AH2 + S-adenosyl-L-methionine = (8S)-3',8-cyclo-7,8-dihydroguanosine 5'-triphosphate + 5'-deoxyadenosine + L-methionine + A + H(+) [RHEA:49576]
Other members. Genes: cnxG (AK830_g6610, A0A0N8H6U5)
